Organism: Himantopus himantopus. Proteins placed by automatic annotation (unreviewed entries).

Sub-pathway: S-adenosyl-L-methionine from L-methionine
Step 1 of 1: methionine adenosyltransferase (EC 2.5.1.6). Genes: Mat1a (HIMHIM_R00882, A0A7L1LCM6), Mat2a_0 (HIMHIM_R09973, A0A7L1LI60)
  L-methionine + ATP + H2O = S-adenosyl-L-methionine + phosphate + diphosphate [RHEA:21080]

Not placed at a step:
Other members. Genes: Mat2b (HIMHIM_R02560, A0A7L1KVM7)

Pathway: S-adenosyl-L-methionine biosynthesis (amino-acid biosynthesis) in Himantopus himantopus.
